MapMan bin: Lipid metabolism > sphingolipid biosynthesis > sphingobase hydroxylase (SBH)
Species: Glycine max
Database: MapMan bin assignment (PLAZA 5.0)
Identifier: 5.4.4
Parent bin: Lipid metabolism > sphingolipid biosynthesis

Genes assigned to this bin (4):
LOC100786675, LOC100796655, LOC100795462, LOC100778076
